One subsystem of Roseitalea-porphyridii (paromita98/RECONSTRUCTION-OF-GENOME-SCALE-METABOLIC-MODEL), a genome-scale metabolic model of Roseitalea porphyridii: 6 reactions and 2 genes.

1. N-(omega)-Hydroxyarginine,NADPH:oxygen oxidoreductase, EC 1.14.13.39
   2 O2 + NADPH + 2 N-(omega)-Hydroxyarginine -> 2 H2O + H+ + NADP + 2 Citrulline + 2 NO  (cytosol)

2. L-Citrulline:L-aspartate ligase (AMP-forming), EC 6.3.4.5
   ATP + Citrulline + L-Aspartate -> PPi + 2 H+ + AMP + L-Argininosuccinate  (cytosol)
   Genes: NZ_CP036532_1_131456_132619

3. 2-(Nomega-L-arginino)succinate arginine-lyase (fumarate-forming), EC 4.3.2.1
   L-Argininosuccinate <-> Fumarate + L-Arginine  (cytosol)
   Genes: NZ_CP036532_1_81459_82835

4. L-Arginine,NADPH:oxygen oxidoreductase (nitric-oxide-forming), EC 1.14.13.39
   3 O2 + NADPH + 2 L-Arginine -> 2 H2O + H+ + NADP + 2 Citrulline + 2 NO  (cytosol)

5. L-Arginine,NADPH:oxygen oxidoreductase (N-(omega)-hydroxyarginine-forming), EC 1.14.13.39
   H+ + O2 + NADPH + L-Arginine -> H2O + NADP + N-(omega)-Hydroxyarginine  (cytosol)

6. L-Arginine,NADPH:oxygen oxidoreductase (nitric-oxide-forming), EC 1.14.13.39
   H+ + 4 O2 + 3 NADPH + 2 L-Arginine -> 4 H2O + 3 NADP + 2 Citrulline + 2 NO  (cytosol)

Genes: NZ_CP036532_1_81459_82835, NZ_CP036532_1_131456_132619

Subsystem: nitric oxide biosynthesis II (mammals)